Pathway: Tuberculosis - Mycobacterium florentinum
KEGG pathway mfj05152
Organism: Mycobacterium florentinum (Prokaryotes > Bacteria > Actinomycetota > Mycobacterium)
The steps and any description are KEGG's general ones. This genome's genes are matched to them by orthology.
Class: Human Diseases > Infectious disease: bacterial

## Interactions and regulation (reference wiring, genes placed by orthology)
- sapM inhibits 1-Phosphatidyl-1D-myo-inositol 3-phosphate by dephosphorylation.

## Genes
- pstS3_1 (MFLOJ_25580): phosphate transport system substrate-binding protein [K02040]
- phoS3 (MFLOJ_42590): phosphate transport system substrate-binding protein [K02040]
- pstS2 (MFLOJ_45110): phosphate transport system substrate-binding protein [K02040]
- pstS3_2 (MFLOJ_45120): phosphate transport system substrate-binding protein [K02040]
- groL1 (MFLOJ_24460): 60 kDa chaperonin 1 [K04077; EC 5.6.1.7]
- groL (MFLOJ_28210): 60 kDa chaperonin [K04077; EC 5.6.1.7]
- pknG (MFLOJ_28790): serine/threonine-protein kinase PknG [K14949; EC 2.7.11.1]
- lpqH_1 (MFLOJ_37050): ipoprotein LpqH [K14953]
- MFLOJ_38740: ipoprotein LpqH [K14953]
- lpqH_2 (MFLOJ_41650): ipoprotein LpqH [K14953]
- lppE_2 (MFLOJ_54810): ipoprotein LpqH [K14953]
- lprG (MFLOJ_11750): lipoprotein LprG [K14954]
- lprA (MFLOJ_49380): lipoprotein LprA [K14955]
- sapM (MFLOJ_22660): acid phosphatase [K21302; EC 3.1.3.64]
